AGORA2 Lactobacillus ruminis ERR2221355: Vitamin B2 metabolism
Organism: Lactobacillus ruminis ERR2221355
4 reactions and 4 genes.
Reactions are grouped by the subsystem they have in other AGORA2 strains.

reaction | equation | compartment | EC | gene rule | PMID
FERO: Ferroxidase | 4 Fe2+ + 4 H+ + O2 -> 4 Fe3+ + 2 H2O | cytoplasm | 1.16.3.1 | ERR2221355.contigs.RAST.CDS.2265 | -
GTPDPK: GTP diphosphokinase | ATP + GTP -> AMP + Guanosine 3-diphosphate 5-triphosphate + H+ | cytoplasm | 2.7.6.5 | ERR2221355.contigs.RAST.CDS.738 or ERR2221355.contigs.RAST.CDS.1086 | -
RBFK: Riboflavin Kinase | ATP + Riboflavin -> ADP + FMN + H+ | cytoplasm | 2.7.1.26 | ERR2221355.contigs.RAST.CDS.253 and ERR2221355.contigs.RAST.CDS.253 | -
FMNAT: FMN Adenylyltransferase | ATP + FMN + H+ -> FAD + Diphosphate | cytoplasm | 2.7.7.2 | ERR2221355.contigs.RAST.CDS.253 and ERR2221355.contigs.RAST.CDS.253 | -